One subsystem of EMBL GEMs Deinococcus soli Cha et al 2016 N5, a genome-scale metabolic model of Deinococcus soli Cha et al 2016 N5: 19 reactions and 13 genes.
The model file names no subsystems; reactions are grouped by the subsystem or pathway that their identifiers have in BiGG, VMH, KEGG or MetaCyc, so a group may be only a fragment of its pathway.

1. 3-hydroxyisobutyryl-CoA hydrolase, EC 3.1.2.4
   H2O + (S)-3-Hydroxyisobutyryl-CoA → Coenzyme A + H+ + 3-Hydroxy-2-methylpropanoate  (cytosol)

2. Acetolactate synthase, EC 2.2.1.6
   H+ + 2 Pyruvate → (S)-2-Acetolactate + CO2  (cytosol)
   Genes: WP_046842476.1 and WP_081424640.1

3. Ketol-acid reductoisomerase (2,3-dihydroxy-3-methylbutanoate), EC 1.1.1.86
   (R)-2,3-Dihydroxy-3-methylbutanoate + Nicotinamide adenine dinucleotide phosphate ⇌ (S)-2-Acetolactate + H+ + Nicotinamide adenine dinucleotide phosphate - reduced  (cytosol)
   Genes: WP_046842475.1

4. Acyl CoA dehydrogenase  isobutyryl CoA, EC 1.3.99.2
   O2 + 2 Isobutyryl-CoA → 2 H2O + 2 2-Methylprop-2-enoyl-CoA  (cytosol)
   Genes: WP_046842449.1

5. Dihydroxy-acid dehydratase (2,3-dihydroxy-3-methylbutanoate), EC 4.2.1.9
   (R)-2,3-Dihydroxy-3-methylbutanoate → 3-Methyl-2-oxobutanoate + H2O  (cytosol)
   Genes: WP_081424615.1

6. 2-isopropylmalate synthase, EC 2.3.3.13
   3-Methyl-2-oxobutanoate + Acetyl-CoA + H2O → 3-Carboxy-3-hydroxy-4-methylpentanoate + Coenzyme A + H+  (cytosol)
   Genes: WP_046842372.1

7. 2-isopropylmalate hydratase, EC 4.2.1.33
   2-Isopropylmaleate + H2O ⇌ 3-Carboxy-3-hydroxy-4-methylpentanoate  (cytosol)
   Genes: WP_046842605.1 or (WP_046842800.1 and WP_046842803.1)

8. Valine dehydrogenase, EC 1.4.1.23, 1.4.1.9
   H2O + Nicotinamide adenine dinucleotide + L-Valine ⇌ 3-Methyl-2-oxobutanoate + H+ + Nicotinamide adenine dinucleotide - reduced + Ammonium  (cytosol)
   Genes: WP_046843760.1

9. Valine transaminase, EC 2.6.1.6
   2-Oxoglutarate + L-Valine ⇌ 3-Methyl-2-oxobutanoate + L-Glutamate  (cytosol)
   Genes: WP_046842943.1

10. Isoleucine transaminase, EC 2.6.1.42
   2-Oxoglutarate + L-Isoleucine ⇌ (S)-3-Methyl-2-oxopentanoate + L-Glutamate  (cytosol)
   Genes: WP_046842943.1

11. Leucine transaminase, EC 2.6.1.67
   2-Oxoglutarate + L-Leucine ⇌ 4-Methyl-2-oxopentanoate + L-Glutamate  (cytosol)
   Genes: WP_046842943.1

12. L leucine dehydrogenase, EC 1.4.1.9
   H2O + L-Leucine + Nicotinamide adenine dinucleotide ⇌ 4-Methyl-2-oxopentanoate + H+ + Nicotinamide adenine dinucleotide - reduced + Ammonium  (cytosol)
   Genes: WP_046843760.1

13. 3-isopropylmalate dehydrogenase, EC 1.1.1.85
   3-Carboxy-2-hydroxy-4-methylpentanoate + Nicotinamide adenine dinucleotide → 3-Carboxy-4-methyl-2-oxopentanoate + H+ + Nicotinamide adenine dinucleotide - reduced  (cytosol)
   Genes: WP_046842799.1

14. 2-Oxo-4-methyl-3-carboxypentanoate decarboxylation, EC 1.1.1.85
   3-Carboxy-4-methyl-2-oxopentanoate + H+ → 4-Methyl-2-oxopentanoate + CO2  (cytosol)
   Genes: WP_046842799.1 (can also be spontaneous)

15. 3-isopropylmalate dehydratase, EC 4.2.1.33
   3-Carboxy-2-hydroxy-4-methylpentanoate ⇌ 2-Isopropylmaleate + H2O  (cytosol)
   Genes: WP_046842605.1 or (WP_046842800.1 and WP_046842803.1)

16. L-threonine deaminase, EC 4.3.1.19
   L-Threonine → 2-Oxobutanoate + Ammonium  (cytosol)
   Genes: WP_081424690.1

17. 2-aceto-2-hydroxybutanoate synthase, EC 2.2.1.6
   2-Oxobutanoate + H+ + Pyruvate → (S)-2-Aceto-2-hydroxybutanoate + CO2  (cytosol)
   Genes: WP_046842476.1 and WP_081424640.1

18. Ketol-acid reductoisomerase (2-Acetolactate), EC 1.1.1.86
   (S)-2-Aceto-2-hydroxybutanoate + H+ + Nicotinamide adenine dinucleotide phosphate - reduced ⇌ (R)-2,3-Dihydroxy-3-methylpentanoate + Nicotinamide adenine dinucleotide phosphate  (cytosol)
   Genes: WP_046842475.1

19. Dihydroxy-acid dehydratase (2,3-dihydroxy-3-methylpentanoate), EC 4.2.1.9
   (R)-2,3-Dihydroxy-3-methylpentanoate → (S)-3-Methyl-2-oxopentanoate + H2O  (cytosol)
   Genes: WP_081424615.1

Genes: WP_046842476.1, WP_081424640.1, WP_046842449.1, WP_081424615.1, WP_046842943.1, WP_046842799.1, WP_046842605.1, WP_046842800.1, WP_046842803.1, WP_046842372.1, WP_046842475.1, WP_046843760.1, WP_081424690.1

Subsystem: Valine, leucine, and isoleucine metabolism